A KEGG organism pathway
Organism: Neptunomonas japonica (Prokaryotes > Bacteria > other Gammaproteobacteria > Neptunomonas)
Derived from the reference map by orthology, which does not show that the pathway is active here.
Only part of this genome's gene assignments is listed here.

Genes:
  NEJAP_2218: exodeoxyribonuclease III [K01142; EC 3.1.11.2]
  NEJAP_3565: exodeoxyribonuclease III [K01142; EC 3.1.11.2]
  nfo (NEJAP_0489): deoxyribonuclease IV [K01151; EC 3.1.21.2]
  tag (NEJAP_0051): DNA-3-methyladenine glycosylase I [K01246; EC 3.2.2.20]
  ligA (NEJAP_0748): DNA ligase (NAD+) [K01972; EC 6.5.1.2]
  polA (NEJAP_3640): DNA polymerase I [K02335; EC 2.7.7.7]
  mutY (NEJAP_0157): A/G-specific adenine glycosylase [K03575; EC 3.2.2.31]
  NEJAP_3075: uracil-DNA glycosylase [K03648; EC 3.2.2.27]
  recJ (NEJAP_0487): single-stranded-DNA-specific exonuclease [K07462; EC 3.1.-.-]
  mutM (NEJAP_3300): formamidopyrimidine-DNA glycosylase [K10563; EC 3.2.2.23, 4.2.99.18]
  NEJAP_1022: NTH endonuclease III [K10773; EC 3.2.2.-, 4.2.99.18]
  ada-alkA (NEJAP_0335): AraC family transcriptional regulator, regulatory protein of adaptative response/DNA-3-methyladenine glycosylase II [K13529; EC 3.2.2.21]

The pathway described above: Base excision repair - Neptunomonas japonica
KEGG pathway njp03410
Class: Genetic Information Processing > Replication and repair

Base excision repair (BER) is the predominant DNA damage repair pathway for the processing of small base lesions, derived from oxidation and alkylation damages. BER is normally defined as DNA repair initiated by lesion-specific DNA glycosylases and completed by either of the two sub-pathways: short-patch BER where only one nucleotide is replaced and long-patch BER where 2-13 nucleotides are replaced. Each sub-pathway of BER relies on the formation of protein complexes that assemble at the site of the DNA lesion and facilitate repair in a coordinated fashion. This process of complex formation appears to provide an increase in specificity and efficiency to the BER pathway, thereby facilitating the maintenance of genome integrity by preventing the accumulation of highly toxic repair intermediates.
